UMP biosynthesis via de novo pathway in Pseudoclavibacter helvolus

Class: Pyrimidine metabolism. Proteins placed by automatic annotation (unreviewed entries).

Sub-pathway: (S)-dihydroorotate from bicarbonate
Step 1 of 3: carbamoyl-phosphate synthase (glutamine-hydrolyzing) (EC 6.3.5.5); glutaminase (EC 3.5.1.2). Genes: carA (FHX72_000673, A0A7W4ULC0)
  hydrogencarbonate + L-glutamine + 2 ATP + H2O = carbamoyl phosphate + L-glutamate + 2 ADP + phosphate + 2 H(+) [RHEA:18633]
  L-glutamine + H2O = L-glutamate + NH4(+) [RHEA:15889]
Step 1 of 3: carbamoyl-phosphate synthase (glutamine-hydrolyzing) (EC 6.3.5.5); carbamoyl-phosphate synthase (ammonia) (EC 6.3.4.16). Genes: carB (FHX72_000672, A0A7W4ULA9)
  hydrogencarbonate + L-glutamine + 2 ATP + H2O = carbamoyl phosphate + L-glutamate + 2 ADP + phosphate + 2 H(+) [RHEA:18633]
  hydrogencarbonate + NH4(+) + 2 ATP = carbamoyl phosphate + 2 ADP + phosphate + 2 H(+) [RHEA:18029]
Step 2 of 3: aspartate carbamoyltransferase (EC 2.1.3.2). Genes: pyrB (FHX72_000676, A0A7W4UM67)
  carbamoyl phosphate + L-aspartate = N-carbamoyl-L-aspartate + phosphate + H(+) [RHEA:20013]
Step 3 of 3: dihydroorotase (EC 3.5.2.3). Genes: pyrC (FHX72_000675, A0A7W4ULU4)
  (S)-dihydroorotate + H2O = N-carbamoyl-L-aspartate + H(+) [RHEA:24296]

Sub-pathway: orotate from (S)-dihydroorotate (quinone route)
Step 1 of 1: dihydroorotate dehydrogenase (quinone) (EC 1.3.5.2). Genes: pyrD (FHX72_000525, A0A7W4ULJ2)
  (S)-dihydroorotate + a quinone = orotate + a quinol [RHEA:30187]

Sub-pathway: UMP from orotate
Step 1 of 2: orotate phosphoribosyltransferase (EC 2.4.2.10). Genes: pyrE (FHX72_002372, A0A7W4UQM4)
  orotidine 5'-phosphate + diphosphate = orotate + 5-phospho-alpha-D-ribose 1-diphosphate [RHEA:10380]
Step 2 of 2: orotidine-5'-phosphate decarboxylase (EC 4.1.1.23). Genes: FHX72_000671 (A0A7W4ULA6)
  orotidine 5'-phosphate + H(+) = UMP + CO2 [RHEA:11596]
